Malonyl-CoA biosynthesis in Candidatus Campylobacter infans

Class: Lipid metabolism. Proteins placed by automatic annotation (unreviewed entries).

Sub-pathway: malonyl-CoA from acetyl-CoA
Step 1 of 1: biotin carboxylase (EC 6.3.4.14). Genes: accC (CINF_0032, A0A7H9CEG2), pycA (CINF_1204, A0A7H9CIC2)
  N(6)-biotinyl-L-lysyl-[protein] + hydrogencarbonate + ATP = N(6)-carboxybiotinyl-L-lysyl-[protein] + ADP + phosphate + H(+) [RHEA:13501]
Step 1 of 1: acetyl-CoA carboxytransferase (EC 2.1.3.15). Genes: accA (CINF_0049, A0A7H9CF78), accD (CINF_1640, A0A7H9CJ17)
  N(6)-carboxybiotinyl-L-lysyl-[protein] + acetyl-CoA = N(6)-biotinyl-L-lysyl-[protein] + malonyl-CoA [RHEA:54728]
